A KEGG organism pathway
Organism: Lutzomyia longipalpis (Eukaryotes > Animals > Insects > Diptera)
The steps and any description are KEGG's general ones. This genome's genes are matched to them by orthology.
Only part of this genome's gene assignments is listed here.

Genes:
  PolD1 (129795463): DNA polymerase delta subunit 1 [K02327; EC 2.7.7.7]
  PolD2 (129786702): DNA polymerase delta subunit 2 [K02328]
  mtSSB (129786394): single-strand DNA-binding protein [K03111]
  129789999: DNA polymerase delta subunit 3 [K03504]
  PCNA (129789746): proliferating cell nuclear antigen [K04802]
  RpA-70 (129793630): replication factor A1 [K07466]
  Mlh1 (129797508): DNA mismatch repair protein MLH1 [K08734]
  spel1 (129789592): DNA mismatch repair protein MSH2 [K08735]
  Msh6 (129797440): DNA mismatch repair protein MSH6 [K08737]
  RPA2 (129797113): replication factor A2 [K10739]
  129788799: replication factor A3 [K10740]
  tos (129787765): exonuclease 1 [K10746; EC 3.1.-.-]
  DNAlig1 (129789320): DNA ligase 1 [K10747; EC 6.5.1.1, 6.5.1.6, 6.5.1.7]
  Gnf1 (129794140): replication factor C subunit 1 [K10754]
  129786110: replication factor C subunit 2/4 [K10755]
  RfC4 (129793447): replication factor C subunit 2/4 [K10755]
  RfC38 (129790315): replication factor C subunit 3/5 [K10756]
  RfC3 (129791104): replication factor C subunit 3/5 [K10756]
  Pms2 (129791572): DNA mismatch repair protein PMS2 [K10858]

The pathway described above: Mismatch repair - Lutzomyia longipalpis
KEGG pathway lll03430
Class: Genetic Information Processing > Replication and repair

DNA mismatch repair (MMR) is a highly conserved biological pathway that plays a key role in maintaining genomic stability. MMR corrects DNA mismatches generated during DNA replication, thereby preventing mutations from becoming permanent in dividing cells. MMR also suppresses homologous recombination and was recently shown to play a role in DNA damage signaling. Defects in MMR are associated with genome-wide instability, predisposition to certain types of cancer including HNPCC, resistance to certain chemotherapeutic agents, and abnormalities in meiosis and sterility in mammalian systems. The Escherichia coli MMR pathway has been extensively studied and is well characterized. In E. coli, the mismatch-activated MutS-MutL-ATP complex licenses MutH to incise the nearest unmethylated GATC sequence. UvrD and an exonuclease generate a gap. This gap is filled by pol III and DNA ligase. The GATC sites are then methylated by Dam. Several human MMR proteins have been identified based on their homology to E. coli MMR proteins. These include human homologs of MutS and MutL. Although E. coli MutS and MutL proteins are homodimers, human MutS and MutL homologs are heterodimers. The role of hemimethylated dGATC sites as a signal for strand discrimination is not conserved from E. coli to human. Human MMR is presumed to be nick-directed in vivo, and is thought to discriminate daughter and template strands using a strand-specific nick.
